Pathway: D-Amino acid metabolism - Pseudanabaena sp. ABRG5-3
KEGG pathway pser00470
Organism: Pseudanabaena sp. ABRG5-3 (Prokaryotes > Bacteria > Cyanobacteriota > Pseudanabaena)
The steps and any description are KEGG's general ones. This genome's genes are matched to them by orthology.
Class: Metabolism > Metabolism of other amino acids

## Reactions
- L-Alanine <=> D-Alanine (R00401, EC 5.1.1.1). Catalysed by alanine racemase: alr (ABRG53_0635).
- D-Alanine => D-Alanyl-D-alanine. ATP + 2 D-Alanine <=> ADP + Orthophosphate + D-Alanyl-D-alanine (R01150, EC 6.3.2.4). Catalysed by D-alanine-D-alanine ligase: ddl (ABRG53_2090).
- D-Glutamine => D-Glutamate. D-Glutamine + H2O <=> D-Glutamate + Ammonia (R01579, EC 3.5.1.2). Catalysed by glutaminase: ABRG53_1631; phosphoribosylformylglycinamidine synthase subunit PurQ / glutaminase: purQ (ABRG53_2893).
- D-Glutamate => UDP-N-acetylmuramoyl-L-alanyl-D-glutamate. ATP + UDP-N-acetylmuramoyl-L-alanine + D-Glutamate <=> ADP + Orthophosphate + UDP-N-acetylmuramoyl-L-alanyl-D-glutamate (R02783, EC 6.3.2.9). Catalysed by UDP-N-acetylmuramoylalanine--D-glutamate ligase: murD (ABRG53_1959).
- N-Acetyl-D-glutamate <=> N-Acetyl-L-glutamate (R13097, EC 5.1.1.25). Catalysed by L-Ala-D/L-Glu epimerase / N-acetyl-D-glutamate racemase: menC (ABRG53_4156).
- L-Glutamate <=> D-Glutamate (R00260, EC 5.1.1.3). Catalysed by glutamate racemase: ABRG53_0758.
- LL-2,6-Diaminoheptanedioate <=> meso-2,6-Diaminoheptanedioate (R02735, EC 5.1.1.7). Catalysed by diaminopimelate epimerase: dapF (ABRG53_1961).
- meso-2,6-Diaminoheptanedioate => L-Lysine. meso-2,6-Diaminoheptanedioate <=> L-Lysine + CO2 (R00451, EC 4.1.1.20). Catalysed by diaminopimelate decarboxylase: lysA (ABRG53_1726).
